NAD(+) biosynthesis in Micromonospora olivasterospora

Class: Cofactor biosynthesis. Proteins placed by automatic annotation (unreviewed entries).

Sub-pathway: iminoaspartate from L-aspartate (oxidase route)
Step 1 of 1: L-aspartate oxidase (EC 1.4.3.16). Genes: JD77_01922 (A0A562I7G9)
  L-aspartate + O2 = iminosuccinate + H2O2 [RHEA:25876]

Sub-pathway: nicotinate D-ribonucleotide from nicotinate
Step 1 of 1: nicotinate phosphoribosyltransferase (EC 6.3.4.21). Genes: JD77_03666 (A0A562ICB0)
  5-phospho-alpha-D-ribose 1-diphosphate + nicotinate + ATP + H2O = nicotinate beta-D-ribonucleotide + ADP + phosphate + diphosphate [RHEA:36163]

Sub-pathway: quinolinate from L-kynurenine
Step 2 of 3: kynureninase (EC 3.7.1.3). Genes: kynU (JD77_04914, A0A562IFX1)
  3-hydroxy-L-kynurenine + H2O = 3-hydroxyanthranilate + L-alanine + H(+) [RHEA:25143]
  L-kynurenine + H2O = anthranilate + L-alanine + H(+) [RHEA:16813]

Sub-pathway: quinolinate from iminoaspartate
Step 1 of 1: quinolinate synthase (EC 2.5.1.72). Genes: nadA (JD77_00710, A0A562I477)
  iminosuccinate + dihydroxyacetone phosphate = quinolinate + phosphate + 2 H2O + H(+) [RHEA:25888]

Sub-pathway: nicotinate D-ribonucleotide from quinolinate
Step 1 of 1: nicotinate-nucleotide diphosphorylase (carboxylating) (EC 2.4.2.19). Genes: JD77_01921 (A0A562I7G5)
  nicotinate beta-D-ribonucleotide + CO2 + diphosphate = quinolinate + 5-phospho-alpha-D-ribose 1-diphosphate + 2 H(+) [RHEA:12733]

Sub-pathway: deamido-NAD(+) from nicotinate D-ribonucleotide
Step 1 of 1: nicotinate-nucleotide adenylyltransferase (EC 2.7.7.18). Genes: nadD (JD77_01012, A0A562I5M9)
  nicotinate beta-D-ribonucleotide + ATP + H(+) = deamido-NAD(+) + diphosphate [RHEA:22860]

Sub-pathway: NAD(+) from deamido-NAD(+) (L-Gln route)
Step 1 of 1: NAD(+) synthase (glutamine-hydrolyzing) (EC 6.3.5.1). Genes: nadE (JD77_00758, A0A562I496)
  deamido-NAD(+) + L-glutamine + ATP + H2O = L-glutamate + AMP + diphosphate + NAD(+) + H(+) [RHEA:24384]

Not placed at a step:
Other members. Genes: JD77_05080 (A0A562IGB3)
